Suco
Organism: Rattus norvegicus (translated from human by orthology)
Identifier: A0A096MJ80

Regulation collected from pathway and interaction resources:
1. A0A0G2JSI8 regulates transcription of Suco [HTRIdb; PMID 20610535]
2. Foxp3 regulates transcription of Suco [HTRIdb; PMID 20554955]